# Serum response factor (Uncharacterized protein, unc-120, UniProt Q18955)

Organism: Caenorhabditis elegans

## Regulation
Serum response factor activates (+) [Homeodomain-only protein:Serum response factor]
Homeodomain-only protein activates (+) [Homeodomain-only protein:Serum response factor]
Serum response factor activates (+) [Serum response factor:Transcription factor GATA-4:Homeobox protein Nkx-2.5]
Transcription factor GATA-4 activates (+) [Serum response factor:Transcription factor GATA-4:Homeobox protein Nkx-2.5]
Homeobox protein Nkx-2.5 activates (+) [Serum response factor:Transcription factor GATA-4:Homeobox protein Nkx-2.5]
[Serum response factor:Transcription factor GATA-4:Homeobox protein Nkx-2.5] activates (+) [Serum response factor:Transcription factor GATA-4:Homeobox protein Nkx-2.5]